MapMan bin: Cytoskeleton organisation > microtubular network > microtubule Tubulin heterodimer formation > Augmin gamma-Tubulin Ring Complex recruiting complex > component AUG3
Species: Schrenkiella parvula
Database: MapMan bin assignment (PLAZA 5.0)
Identifier: 20.1.2.2.3
Parent bin: Cytoskeleton organisation > microtubular network > microtubule Tubulin heterodimer formation > Augmin gamma-Tubulin Ring Complex recruiting complex

Genes assigned to this bin (1):
- Sp2g18880
